One subsystem of AGORA2 Eubacterium plexicaudatum ASF492, a genome-scale metabolic model of Eubacterium plexicaudatum ASF492, version 2.01: 10 reactions and 10 genes.

reaction | equation | compartment | EC | gene rule | PMID
ATP phosphoribosyltransferase | ATP + 5-Phospho-alpha-D-ribose 1-diphosphate -> Diphosphate + 1-(5-Phosphoribosyl)-ATP | cytosol | 2.4.2.17 | C823_RS03100 or (C823_RS03105 and unknown gene) | -
phosphoribosyl-ATP pyrophosphatase | H2O + 1-(5-Phosphoribosyl)-ATP -> H+ + Diphosphate + 1-(5-Phosphoribosyl)-AMP | cytosol | 3.6.1.31 | C823_RS31605 and C823_RS31605 | -
phosphoribosyl-AMP cyclohydrolase | H2O + 1-(5-Phosphoribosyl)-AMP -> 1-(5-Phosphoribosyl)-5-[(5-phosphoribosylamino)methylideneamino]imidazole-4-carboxamide | cytosol | 3.5.4.19 | C823_RS31605 and C823_RS31605 | -
1-(5-phosphoribosyl)-5-[(5-phosphoribosylamino)methylideneamino)imidazole-4-carboxamide isomerase | 1-(5-Phosphoribosyl)-5-[(5-phosphoribosylamino)methylideneamino]imidazole-4-carboxamide <-> 5-[(5-phospho-1-deoxyribulos-1-ylamino)methylideneamino]-1-(5-phosphoribosyl)imidazole-4-carboxamide | cytosol | 5.3.1.16 | C823_RS27575 | -
Imidazole-glycerol-3-phosphate synthase | L-glutamine + 5-[(5-phospho-1-deoxyribulos-1-ylamino)methylideneamino]-1-(5-phosphoribosyl)imidazole-4-carboxamide -> 5-Amino-1-(5-Phospho-D-ribosyl)imidazole-4-carboxamide + D-erythro-1-(Imidazol-4-yl)glycerol 3-phosphate + L-glutamate + H+ | cytosol | 2.4.2.- | C823_RS18885 and C823_RS18880 | -
imidazoleglycerol-phosphate dehydratase | D-erythro-1-(Imidazol-4-yl)glycerol 3-phosphate -> H2O + 3-(Imidazol-4-yl)-2-oxopropyl phosphate | cytosol | 4.2.1.19 | C823_RS25275 | -
Histidinol-phosphate aminotransferase (EC 2.6.1.9) | 2-Oxoglutarate + L-Histidinol phosphate <-> L-glutamate + 3-(Imidazol-4-yl)-2-oxopropyl phosphate | cytosol | 2.6.1.9 | C823_RS18420 and unknown gene | -
histidinol-phosphatase | H2O + L-Histidinol phosphate -> L-Histidinol + phosphate | cytosol | 3.1.3.15 | C823_RS20615 | -
L-histidinol:NAD+ oxidoreductase | L-Histidinol + NAD+ <-> H+ + L-Histidinal + NADH | cytosol | - | C823_RS03095 | -
L-histidinal:NAD+ oxidoreductase | H2O + L-Histidinal + NAD+ -> 2 H+ + L-histidine + NADH | cytosol | - | C823_RS03095 | -

Genes: C823_RS03100, C823_RS03105, C823_RS03095, C823_RS20615, C823_RS18420, C823_RS18885, C823_RS18880, C823_RS25275, C823_RS31605, C823_RS27575

Subsystem: Histidine metabolism